MapMan bin: Enzyme classification > EC_6 ligases
Species: Dioscorea dumetorum
Database: MapMan bin assignment (PLAZA 5.0)
Identifier: 50.6
Parent bin: Enzyme classification
Child terms with annotated genes: Enzyme classification > EC_6 ligases > EC_6.1 ligase forming carbon-oxygen bond (2); Enzyme classification > EC_6 ligases > EC_6.2 ligase forming carbon-sulfur bond (3); Enzyme classification > EC_6 ligases > EC_6.3 ligase forming carbon-nitrogen bond (4); Enzyme classification > EC_6 ligases > EC_6.4 ligase forming carbon-carbon bond (3)

Enzyme classification > EC_6 ligases > EC_6.1 ligase forming carbon-oxygen bond (2):
DDU243G0007, DDU521G0193

Enzyme classification > EC_6 ligases > EC_6.2 ligase forming carbon-sulfur bond (3):
- DDU797G0004
- DDU314G0003
- DDU801G0323

Enzyme classification > EC_6 ligases > EC_6.3 ligase forming carbon-nitrogen bond (4):
- DDU550G0275
- DDU440G0131
- DDU420G0012
- DDU056G0004

Enzyme classification > EC_6 ligases > EC_6.4 ligase forming carbon-carbon bond (3):
- DDU066G0009
- DDU066G0025
- DDU693G0218
